# RNA processing > RNA modification > mRNA polyadenylation > Cleavage Stimulatory Factor (CstF) complex > component CstF77/Rna14

Organism: Zea mays
Source: MapMan bin assignment (MapMan store resource 537)

Genes assigned to this bin (1):
- LOC100278777 (uncharacterized LOC100278777)

Identifier: 16.2.2.3.1
Parent bin: RNA processing > RNA modification > mRNA polyadenylation > Cleavage Stimulatory Factor (CstF) complex
